AMP biosynthesis via salvage pathway in Gimesia alba

Class: Purine metabolism. Proteins placed by automatic annotation (unreviewed entries).

Sub-pathway: AMP from ADP
Step 1 of 1: adenylate kinase (EC 2.7.4.3). Genes: adk (Pan241w_47160, A0A517RL34)
  AMP + ATP = 2 ADP [RHEA:12973]

Sub-pathway: AMP from adenine
Step 1 of 1: adenine phosphoribosyltransferase (EC 2.4.2.7). Genes: apt (Pan241w_05400, A0A517R9M3)
  AMP + diphosphate = 5-phospho-alpha-D-ribose 1-diphosphate + adenine [RHEA:16609]
